Clusters of the STRING functional association network
Organism: Physcomitrium patens

mRNA 3-end processing, and Telomere maintenance in response to DNA damage: PHYPA_029658, PHYPA_028530, PHYPA_028019, PHYPA_028139, PHYPA_025730, PHYPA_025957, PHYPA_024939, PHYPA_024967, PHYPA_024440, PHYPA_022409, PHYPA_020554, PHYPA_020551, PHYPA_021073, PHYPA_018306, PHYPA_018301, PHYPA_018468, PHYPA_018462, PHYPA_014777, PHYPA_015407, PHYPA_013449, PHYPA_013768, PHYPA_012265, PHYPA_012564, PHYPA_011122, PHYPA_009822, PHYPA_007860, PHYPA_004649, PHYPA_002413, PHYPA_002504, PHYPA_001794, PHYPA_023111, PHYPA_022705, PHYPA_008086, PHYPA_025820, PHYPA_028291, PHYPA_013682, PHYPA_001075, PHYPA_008451, SWDB1501, PHYPA_008870, PHYPA_011525, PHYPA_028715
Processing of Intronless Pre-mRNAs, and Telomere maintenance in response to DNA damage: PHYPA_029658, PHYPA_028019, PHYPA_028139, PHYPA_025730, PHYPA_025957, PHYPA_024939, PHYPA_024967, PHYPA_024440, PHYPA_022409, PHYPA_020554, PHYPA_020551, PHYPA_021073, PHYPA_018301, PHYPA_018462, PHYPA_014777, PHYPA_015407, PHYPA_013768, PHYPA_012265, PHYPA_012564, PHYPA_011122, PHYPA_009822, PHYPA_007860, PHYPA_004649, PHYPA_002413, PHYPA_002504, PHYPA_001794, PHYPA_023111, PHYPA_022705, PHYPA_008086, PHYPA_025820, PHYPA_028291, PHYPA_013682, PHYPA_001075, PHYPA_008451, SWDB1501, PHYPA_011525, PHYPA_028715
Processing of Intronless Pre-mRNAs, and Ssu72-like protein: PHYPA_029658, PHYPA_025730, PHYPA_025957, PHYPA_024939, PHYPA_024967, PHYPA_024440, PHYPA_022409, PHYPA_020554, PHYPA_020551, PHYPA_021073, PHYPA_018462, PHYPA_014777, PHYPA_015407, PHYPA_012265, PHYPA_012564, PHYPA_011122, PHYPA_009822, PHYPA_007860, PHYPA_004649, PHYPA_002413, PHYPA_002504, PHYPA_001794, PHYPA_023111, PHYPA_022705, PHYPA_008086, PHYPA_025820, PHYPA_028291, PHYPA_013682, PHYPA_008451, SWDB1501, PHYPA_011525, PHYPA_028715
Processing of Intronless Pre-mRNAs, and Ssu72-like protein: PHYPA_029658, PHYPA_025730, PHYPA_025957, PHYPA_024939, PHYPA_024967, PHYPA_024440, PHYPA_020554, PHYPA_020551, PHYPA_021073, PHYPA_018462, PHYPA_014777, PHYPA_015407, PHYPA_012265, PHYPA_012564, PHYPA_011122, PHYPA_009822, PHYPA_004649, PHYPA_002504, PHYPA_023111, PHYPA_022705, PHYPA_008086, PHYPA_025820, PHYPA_028291, PHYPA_008451, SWDB1501, PHYPA_011525, PHYPA_028715
mRNA polyadenylation, and COMPASS component Swd2/WDR82: PHYPA_029658, PHYPA_025730, PHYPA_024939, PHYPA_020551, PHYPA_021073, PHYPA_014777, PHYPA_012564, PHYPA_009822, PHYPA_002504, PHYPA_023111, PHYPA_008086, PHYPA_028291, PHYPA_008451, SWDB1501, PHYPA_011525, PHYPA_028715
Processing of Intronless Pre-mRNAs: PHYPA_029658, PHYPA_024939, PHYPA_020551, PHYPA_021073, PHYPA_014777, PHYPA_012564, PHYPA_009822, PHYPA_002504, PHYPA_023111, PHYPA_008086, PHYPA_008451
mRNA cleavage and polyadenylation specificity factor complex, and N6-methyladenosine-containing RNA binding: PHYPA_024939, PHYPA_021073, PHYPA_014777, PHYPA_012564, PHYPA_002504, PHYPA_008086
Mixed, incl. Antisense RNA metabolic process, and Pcf11, CID domain: PHYPA_024440, PHYPA_020554, PHYPA_018462, PHYPA_004649, PHYPA_022705, PHYPA_025820
5-3 exoribonuclease activity, and CID domain: PHYPA_028530, PHYPA_018306, PHYPA_018468, PHYPA_013449, PHYPA_008870
Mixed, incl. Zinc finger, RanBP2-type superfamily, and Cold shock domain: PHYPA_031084, PHYPA_029546, PHYPA_021514, PHYPA_021205, PHYPA_021270, PHYPA_019312, PHYPA_018073, PHYPA_018471, PHYPA_018628, PHYPA_018499, PHYPA_018945, PHYPA_015682, PHYPA_015754, PHYPA_015767, PHYPA_015831, PHYPA_016053, PHYPA_015154, PHYPA_013429, PHYPA_010030, PHYPA_010417, PHYPA_009365, PHYPA_007183, PHYPA_007386, PHYPA_005937, PHYPA_006285, PHYPA_005225, PHYPA_002951, PHYPA_001572, PHYPA_001614, PHYPA_012469, PHYPA_007205, PHYPA_007310, PHYPA_028349, PHYPA_007388, PHYPA_021545, PHYPA_021529
Mixed, incl. Cold shock domain, and PTBP1-like, RNA recognition motif 2: PHYPA_031084, PHYPA_029546, PHYPA_021514, PHYPA_021205, PHYPA_021270, PHYPA_018073, PHYPA_018471, PHYPA_018628, PHYPA_018499, PHYPA_015682, PHYPA_015767, PHYPA_015831, PHYPA_016053, PHYPA_015154, PHYPA_013429, PHYPA_010030, PHYPA_010417, PHYPA_009365, PHYPA_007386, PHYPA_006285, PHYPA_005225, PHYPA_002951, PHYPA_001572, PHYPA_001614, PHYPA_007205, PHYPA_007310, PHYPA_028349, PHYPA_007388, PHYPA_021529
Mixed, incl. PTBP1-like, RNA recognition motif 2, and Cold shock domain: PHYPA_031084, PHYPA_029546, PHYPA_021514, PHYPA_021205, PHYPA_021270, PHYPA_018073, PHYPA_018471, PHYPA_018628, PHYPA_018499, PHYPA_015682, PHYPA_015767, PHYPA_015831, PHYPA_013429, PHYPA_010417, PHYPA_007386, PHYPA_006285, PHYPA_005225, PHYPA_001572, PHYPA_001614, PHYPA_007205, PHYPA_007310, PHYPA_028349, PHYPA_007388, PHYPA_021529
Mixed, incl. PTBP1-like, RNA recognition motif 2, and Regulation of cell fate determination: PHYPA_031084, PHYPA_029546, PHYPA_021205, PHYPA_021270, PHYPA_018073, PHYPA_018471, PHYPA_018628, PHYPA_018499, PHYPA_015682, PHYPA_015767, PHYPA_013429, PHYPA_007386, PHYPA_006285, PHYPA_005225, PHYPA_001572, PHYPA_007205, PHYPA_028349, PHYPA_007388, PHYPA_021529
Mixed, incl. PTBP1-like, RNA recognition motif 2, and Regulation of cell fate determination: PHYPA_031084, PHYPA_029546, PHYPA_021205, PHYPA_018073, PHYPA_018471, PHYPA_018499, PHYPA_015682, PHYPA_015767, PHYPA_013429, PHYPA_006285, PHYPA_001572, PHYPA_021529
Mixed, incl. HnRNP-L/PTB, and Regulation of cell fate determination: PHYPA_018499, PHYPA_015767, PHYPA_013429, PHYPA_001572, PHYPA_021529
Zinc finger, RanBP2-type superfamily: PHYPA_018945, PHYPA_015754, PHYPA_007183, PHYPA_005937, PHYPA_021545
Mixed, incl. mRNA 3-UTR binding, and Positive regulation of mRNA processing: PHYPA_030218, PHYPA_030461, PHYPA_029195, PHYPA_026822, PHYPA_025702, PHYPA_023810, PHYPA_023220, PHYPA_021626, PHYPA_017913, PHYPA_017934, PHYPA_015699, PHYPA_016661, PHYPA_016686, PHYPA_016701, PHYPA_016660, PHYPA_011028, PHYPA_011661, PHYPA_005626, PHYPA_005829, PHYPA_006365, PHYPA_006371, PHYPA_004564, PHYPA_004761, PHYPA_005344, PHYPA_002416, PHYPA_001154, PHYPA_001253, PHYPA_001560, PHYPA_001688, PHYPA_023874
Mixed, incl. mRNA 3-UTR binding, and Positive regulation of mRNA processing: PHYPA_030218, PHYPA_030461, PHYPA_029195, PHYPA_026822, PHYPA_025702, PHYPA_023810, PHYPA_023220, PHYPA_021626, PHYPA_017913, PHYPA_017934, PHYPA_015699, PHYPA_016686, PHYPA_016701, PHYPA_011028, PHYPA_011661, PHYPA_005626, PHYPA_005829, PHYPA_006365, PHYPA_004564, PHYPA_004761, PHYPA_005344, PHYPA_002416, PHYPA_001154, PHYPA_001688, PHYPA_023874
Mixed, incl. Positive regulation of mRNA processing, and NUCL, RNA recognition motif 2: PHYPA_026822, PHYPA_025702, PHYPA_023810, PHYPA_023220, PHYPA_021626, PHYPA_017913, PHYPA_017934, PHYPA_015699, PHYPA_016686, PHYPA_016701, PHYPA_011028, PHYPA_005626, PHYPA_005829, PHYPA_004564, PHYPA_004761, PHYPA_005344, PHYPA_002416, PHYPA_001688, PHYPA_023874
Mixed, incl. Positive regulation of mRNA processing, and mRNA 3-UTR binding: PHYPA_026822, PHYPA_025702, PHYPA_023810, PHYPA_023220, PHYPA_017913, PHYPA_017934, PHYPA_016701, PHYPA_011028, PHYPA_004564, PHYPA_004761, PHYPA_005344, PHYPA_002416, PHYPA_001688, PHYPA_023874
Mixed, incl. NUCL, RNA recognition motif 1, and FLC EXPRESSOR/FLX-like: PHYPA_023810, PHYPA_017913, PHYPA_016701, PHYPA_011028, PHYPA_004564, PHYPA_004761, PHYPA_005344, PHYPA_001688
Positive regulation of mRNA processing, and mRNA 3-UTR binding: PHYPA_026822, PHYPA_025702, PHYPA_023220, PHYPA_017934, PHYPA_023874
mRNA decay by 5 to 3 exoribonuclease, and RNA-binding protein ZFP36-like: PHYPA_031142, PHYPA_031136, PHYPA_030757, LSM3, PHYPA_026121, PHYPA_026123, PHYPA_021064, PHYPA_019246, PHYPA_018115, LSM4, PHYPA_014648, PHYPA_015131, PHYPA_015480, PHYPA_013472, PHYPA_012300, PHYPA_010296, PHYPA_010851, PHYPA_009012, PHYPA_009099, PHYPA_007624, PHYPA_008221, PHYPA_005985, PHYPA_006997, PHYPA_003921, PHYPA_005039, PHYPA_005062, PHYPA_005114, PHYPA_002051, PHYPA_002796, PHYPA_002806, PHYPA_003066, PHYPA_003139, PHYPA_000592, PHYPA_000881, PHYPA_000941, PHYPA_001021, LSM4-2, PHYPA_022599, LSM5, PHYPA_011153, LSM1, PHYPA_004209, PHYPA_015124, PHYPA_010271, LSM1-2, LSM8, PHYPA_026551, PHYPA_002950
mRNA decay by 5 to 3 exoribonuclease, and Polyphosphate kinase: PHYPA_031142, PHYPA_031136, PHYPA_030757, LSM3, PHYPA_026121, PHYPA_026123, PHYPA_021064, PHYPA_019246, PHYPA_018115, LSM4, PHYPA_014648, PHYPA_015131, PHYPA_015480, PHYPA_013472, PHYPA_012300, PHYPA_010296, PHYPA_010851, PHYPA_009012, PHYPA_009099, PHYPA_007624, PHYPA_008221, PHYPA_005985, PHYPA_006997, PHYPA_003921, PHYPA_005039, PHYPA_005062, PHYPA_002051, PHYPA_002796, PHYPA_003066, PHYPA_001021, LSM4-2, PHYPA_022599, LSM5, PHYPA_011153, LSM1, PHYPA_004209, PHYPA_015124, PHYPA_010271, LSM1-2, LSM8, PHYPA_026551, PHYPA_002950
mRNA decay by 5 to 3 exoribonuclease: PHYPA_031142, PHYPA_031136, PHYPA_030757, LSM3, PHYPA_026121, PHYPA_026123, PHYPA_021064, PHYPA_019246, LSM4, PHYPA_014648, PHYPA_015131, PHYPA_015480, PHYPA_013472, PHYPA_012300, PHYPA_010296, PHYPA_010851, PHYPA_009099, PHYPA_007624, PHYPA_008221, PHYPA_005985, PHYPA_006997, PHYPA_003921, PHYPA_005062, PHYPA_002796, PHYPA_003066, PHYPA_001021, LSM4-2, PHYPA_022599, LSM5, PHYPA_011153, LSM1, PHYPA_004209, PHYPA_010271, LSM1-2, LSM8, PHYPA_026551, PHYPA_002950
mRNA decay by 5 to 3 exoribonuclease: PHYPA_031142, PHYPA_030757, LSM3, PHYPA_026123, PHYPA_021064, LSM4, PHYPA_014648, PHYPA_015131, PHYPA_015480, PHYPA_013472, PHYPA_012300, PHYPA_010296, PHYPA_009099, PHYPA_007624, PHYPA_005985, PHYPA_006997, PHYPA_003921, PHYPA_005062, PHYPA_002796, PHYPA_003066, PHYPA_001021, LSM4-2, PHYPA_022599, LSM5, PHYPA_011153, LSM1, PHYPA_004209, LSM1-2, LSM8, PHYPA_026551, PHYPA_002950
mRNA decay by 5 to 3 exoribonuclease: PHYPA_031142, LSM3, PHYPA_021064, LSM4, PHYPA_014648, PHYPA_015131, PHYPA_015480, PHYPA_013472, PHYPA_009099, PHYPA_007624, PHYPA_005985, PHYPA_006997, PHYPA_005062, PHYPA_002796, PHYPA_003066, PHYPA_001021, LSM4-2, PHYPA_022599, LSM5, PHYPA_011153, LSM1, PHYPA_004209, LSM1-2, LSM8, PHYPA_026551, PHYPA_002950
U6 snRNP, and Sm-like protein Lsm7/SmG: LSM3, LSM4, PHYPA_015131, PHYPA_005985, PHYPA_005062, PHYPA_003066, LSM4-2, PHYPA_022599, LSM5, PHYPA_011153, LSM1, LSM1-2, LSM8, PHYPA_026551, PHYPA_002950
U6 snRNP: LSM3, LSM4, PHYPA_005985, LSM4-2, PHYPA_022599, LSM5, PHYPA_011153, LSM8, PHYPA_026551, PHYPA_002950
U6 snRNP: LSM3, LSM4-2, LSM5, PHYPA_026551, PHYPA_002950
Dcp2, box A domain, and Dcp1-like decapping family: PHYPA_031142, PHYPA_021064, PHYPA_013472, PHYPA_009099, PHYPA_006997, PHYPA_002796, PHYPA_001021
Negative regulation of developmental growth, and Cell fate determination: PHYPA_002806, PHYPA_003139, PHYPA_000592, PHYPA_000881, PHYPA_000941
CCR4-NOT complex: PHYPA_030619, PHYPA_029302, PHYPA_027543, PHYPA_028443, PHYPA_026878, PHYPA_026370, PHYPA_026369, PHYPA_024520, PHYPA_025436, PHYPA_022245, PHYPA_019879, PHYPA_018779, PHYPA_013468, PHYPA_014062, PHYPA_014080, PHYPA_014217, PHYPA_012986, PHYPA_011935, PHYPA_012034, PHYPA_009529, PHYPA_007331, PHYPA_005739, PHYPA_002592, PHYPA_001343, PHYPA_020884, PHYPA_022727, PHYPA_028753, PHYPA_026339, PHYPA_029359, PHYPA_025058, PHYPA_030975, PHYPA_028424
CCR4-NOT complex: PHYPA_030619, PHYPA_029302, PHYPA_027543, PHYPA_028443, PHYPA_026370, PHYPA_026369, PHYPA_024520, PHYPA_025436, PHYPA_022245, PHYPA_019879, PHYPA_018779, PHYPA_014217, PHYPA_012986, PHYPA_011935, PHYPA_012034, PHYPA_009529, PHYPA_007331, PHYPA_002592, PHYPA_001343, PHYPA_020884, PHYPA_022727, PHYPA_028753, PHYPA_026339, PHYPA_029359, PHYPA_025058, PHYPA_030975, PHYPA_028424
TP53 regulates transcription of additional cell cycle genes whose exact role in the p53 pathway remain uncertain: PHYPA_030619, PHYPA_029302, PHYPA_027543, PHYPA_028443, PHYPA_026370, PHYPA_026369, PHYPA_025436, PHYPA_022245, PHYPA_019879, PHYPA_018779, PHYPA_014217, PHYPA_012986, PHYPA_011935, PHYPA_009529, PHYPA_007331, PHYPA_020884, PHYPA_022727, PHYPA_028753, PHYPA_026339, PHYPA_025058, PHYPA_030975, PHYPA_028424
TP53 regulates transcription of additional cell cycle genes whose exact role in the p53 pathway remain uncertain: PHYPA_030619, PHYPA_029302, PHYPA_027543, PHYPA_028443, PHYPA_026370, PHYPA_025436, PHYPA_022245, PHYPA_019879, PHYPA_018779, PHYPA_014217, PHYPA_011935, PHYPA_009529, PHYPA_007331, PHYPA_020884, PHYPA_022727, PHYPA_026339, PHYPA_030975
TP53 regulates transcription of additional cell cycle genes whose exact role in the p53 pathway remain uncertain: PHYPA_030619, PHYPA_027543, PHYPA_025436, PHYPA_019879, PHYPA_018779, PHYPA_014217, PHYPA_011935, PHYPA_009529, PHYPA_007331, PHYPA_022727, PHYPA_030975
CCR4-NOT core complex: PHYPA_030619, PHYPA_014217, PHYPA_011935, PHYPA_009529, PHYPA_022727
CCR4-NOT core complex: PHYPA_029302, PHYPA_028443, PHYPA_026370, PHYPA_020884, PHYPA_026339
Tify domain binding domain, and Magnesium transporter NIPA: PHYPA_019721, PHYPA_018118, PHYPA_013569, PHYPA_013730, PHYPA_009672, PHYPA_017653
